# Protein biosynthesis > ribosome biogenesis > rRNA biosynthesis > post-transcriptional rRNA modification > methylation > C/D small nucleolar ribonucleoprotein (snoRNP) rRNA methylation complex > auxiliary assembly component NUFIP

Organism: Setaria italica
Source: MapMan bin assignment (PLAZA 5.0)

Genes assigned to this bin (1):
- Seita.5G357000

Identifier: 17.1.1.2.1.5.5
Parent bin: Protein biosynthesis > ribosome biogenesis > rRNA biosynthesis > post-transcriptional rRNA modification > methylation > C/D small nucleolar ribonucleoprotein (snoRNP) rRNA methylation complex
